# Bacterial chemotaxis - Sulfurimonas sediminis
KEGG pathway ssei02030
Organism: Sulfurimonas sediminis (Prokaryotes > Bacteria > Campylobacterota > Sulfurimonas)
Genes are placed on KEGG's reference pathway by orthology. The organism may not use every step.
Class: Cellular Processes > Cell motility

[Interactions and regulation (reference wiring, genes placed by orthology)]
* FJR45_03480 [cheA] activates FJR45_09895 [cheY], FJR45_05285 [cheB]/FJR45_00440 [cheBR] and FJR45_03475 [cheV]/FJR45_04945 [cheV] by phosphorylation.
* FJR45_05285 [cheB]/FJR45_00440 [cheBR] activates and inhibits FJR45_00090 [mcp] group (FJR45_00090 [mcp], FJR45_00545 [mcp], FJR45_03455 [mcp], FJR45_05280 [mcp], FJR45_11375 [mcp]) by demethylation.
* FJR45_00090 [mcp] group activates the complex of FJR45_03485 [cheW] + FJR45_03480 [cheA].
* FJR45_09895 [cheY] acts indirectly on the complex of fliY/fliN + fliM + fliG.
* The complex of fliY/fliN + fliM + fliG acts indirectly on FJR45_05725 [motB].
* FJR45_05290 [cheR]/FJR45_00440 [cheBR] activates and inhibits FJR45_00090 [mcp] group by methylation.
* fliY/fliN inhibits FJR45_09895 [cheY] by dephosphorylation.

[Genes]
* FJR45_00090: chemotaxis protein [K03406]
* FJR45_00545: methyl-accepting chemotaxis protein [K03406]
* FJR45_03455: hypothetical protein [K03406]
* FJR45_05280: HAMP domain-containing protein [K03406]
* FJR45_11375: hypothetical protein [K03406]
* FJR45_03480: hybrid sensor histidine kinase/response regulator [K03407; EC 2.7.13.3]
* FJR45_03485: purine-binding chemotaxis protein CheW [K03408]
* FJR45_09895: response regulator [K03413]
* FJR45_05285: chemotaxis protein CheB [K03412; EC 3.1.1.61, 3.5.1.44]
* FJR45_00440: PAS domain S-box protein [K13924; EC 2.1.1.80, 3.1.1.61]
* FJR45_03475: chemotaxis protein CheV [K03415]
* FJR45_04945: chemotaxis protein CheV [K03415]
* FJR45_05290: hypothetical protein [K00575; EC 2.1.1.80]
* fliG (FJR45_09370): flagellar motor switch protein FliG [K02410]
* fliM (FJR45_03980): flagellar motor switch protein FliM [K02416]
* fliY (FJR45_03985): flagellar motor switch protein FliY [K02417]
* fliN (FJR45_07035): flagellar motor switch protein FliN [K02417]
* FJR45_05720: motility protein
* FJR45_05725: OmpA family protein [K02557]
